MapMan bin: Coenzyme metabolism > chlorophyll metabolism > chlorophyll biosynthesis > de novo phytyl-diphosphate biosynthesis
Species: Selaginella moellendorffii
Database: MapMan bin assignment (PLAZA 5.0)
Identifier: 7.13.1.8
Parent bin: Coenzyme metabolism > chlorophyll metabolism > chlorophyll biosynthesis
Child terms with annotated genes: Coenzyme metabolism > chlorophyll metabolism > chlorophyll biosynthesis > de novo phytyl-diphosphate biosynthesis > geranylgeranyl reductase (CHLP) (1)

Coenzyme metabolism > chlorophyll metabolism > chlorophyll biosynthesis > de novo phytyl-diphosphate biosynthesis > geranylgeranyl reductase (CHLP) (1):
SMO145G0167
